# Methane metabolism - Rhizobium tropici
KEGG pathway rtr00680
Organism: Rhizobium tropici (Prokaryotes > Bacteria > Alphaproteobacteria > Rhizobium)
The steps and any description are KEGG's general ones. This genome's genes are matched to them by orthology.
Class: Metabolism > Energy metabolism

Methane is metabolized principally by methanotrophs and methanogens in the global carbon cycle. Methanotrophs consume methane as the only source of carbon, while methanogens produce methane as a metabolic byproduct. Methylotrophs, which are microorganisms that can obtain energy for growth by oxidizing one-carbon compounds, such as methanol and methane, are situated between methanotrophs and methanogens. Methanogens can obtain energy for growth by converting a limited number of substrates to methane under anaerobic conditions. Three types of methanogenic pathways are known: CO2 to methane, methanol to methane, and acetate to methane. Methanogens use 2-mercaptoethanesulfonate (CoM; coenzyme M) as the terminal methyl carrier in methanogenesis and have four enzymes for CoM biosynthesis. Coenzyme B-Coenzyme M heterodisulfide reductase (Hdr), requiring for the final reaction steps of methanogenic pathway, is divided into two types: cytoplasmic HdrABC in most methanogens and membrane-bound HdrED in Methanosarcina species. In methanotrophs and methyltrophs methane is oxidized to form formaldehyde, which is at the diverging point for further oxidation to CO2 for energy source and assimilation for biosynthesis. There are three pathways that convert formaldehyde to C2 or C3 compounds: serine pathway, ribulose monophosphate pathway, and xylulose monophosphate pathway. The first two pathways are found in prokaryotes and the third is found in yeast. As a special case of methylotrophs, various amines can be used as carbon sources in trimethylamine metabolism.

## Serine biosynthesis, glycerate-3P => serine (module M00020, complete in this genome)
Step 1: 3-Phospho-D-glycerate => 3-Phosphonooxypyruvate. 3-Phospho-D-glycerate + NAD+ <=> 3-Phosphonooxypyruvate + NADH + H+ (R01513, EC 1.1.1.95). Catalysed by D-3-phosphoglycerate dehydrogenase / 2-oxoglutarate reductase: serA (RTCIAT899_CH14545), RTCIAT899_PC06210.
Step 2: 3-Phosphonooxypyruvate => O-Phospho-L-serine. O-Phospho-L-serine + 2-Oxoglutarate <=> 3-Phosphonooxypyruvate + L-Glutamate (R04173, EC 2.6.1.52). Catalysed by phosphoserine aminotransferase: RTCIAT899_CH14550.
Step 3: O-Phospho-L-serine => L-Serine. O-Phospho-L-serine + H2O <=> L-Serine + Orthophosphate (R00582, EC 3.1.3.3). Catalysed by phosphoserine phosphatase: serB (RTCIAT899_CH11035).

## Further reactions
- Glycine => L-Serine. 5,10-Methylenetetrahydrofolate + Glycine + H2O <=> Tetrahydrofolate + L-Serine (R00945, EC 2.1.2.1). Catalysed by glycine hydroxymethyltransferase: glyA (RTCIAT899_CH06460).
- D-Glycerate => 2-Phospho-D-glycerate. D-Glycerate + ATP <=> 2-Phospho-D-glycerate + ADP (R08572, EC 2.7.1.165). Catalysed by glycerate 2-kinase: RTCIAT899_CH14335, RTCIAT899_PC01455.
- 2-Phospho-D-glycerate <=> Phosphoenolpyruvate. 2-Phospho-D-glycerate <=> Phosphoenolpyruvate + H2O (R00658, EC 4.2.1.11). Catalysed by enolase 1/2/3: eno (RTCIAT899_CH08585).
- Oxaloacetate => (S)-Malate. (S)-Malate + NAD+ <=> Oxaloacetate + NADH + H+ (R00342, EC 1.1.1.37). Catalysed by malate dehydrogenase: mdh (RTCIAT899_CH16845).
- Acetate <=> Acetyl phosphate. ATP + Acetate <=> ADP + Acetyl phosphate (R00315, EC 2.7.2.1). Catalysed by acetate kinase: ackA (RTCIAT899_PC08930).
- Acetate <=> Acetyl-CoA. ATP + Acetate + CoA <=> AMP + Diphosphate + Acetyl-CoA (R00235, EC 6.2.1.1). Catalysed by acetyl-CoA synthetase: RTCIAT899_CH16250, acsA (RTCIAT899_CH18625).
- [5-(Aminomethyl)furan-3-yl]methyl phosphate => [5-(Aminomethyl)furan-3-yl]methyl diphosphate. [5-(Aminomethyl)furan-3-yl]methyl phosphate + ATP <=> [5-(Aminomethyl)furan-3-yl]methyl diphosphate + ADP (R11039, EC 2.7.4.31). Catalysed by 5-(aminomethyl)-3-furanmethanol phosphate kinase: RTCIAT899_PB01490.
- (2R)-3-Sulfolactate => 3-Sulfopyruvate. (2R)-3-Sulfolactate + NAD+ <=> 3-Sulfopyruvate + NADH + H+ (R07136, EC 1.1.1.37). Catalysed by malate dehydrogenase: mdh.
- Trimethylamine => 2-(Methylthio)ethanesulfonate. Trimethylamine + Coenzyme M <=> 2-(Methylthio)ethanesulfonate + Dimethylamine (R09124, EC 2.1.1.250). Catalysed by trimethylamine---corrinoid protein Co-methyltransferase: RTCIAT899_CH10690, RTCIAT899_CH13305.
- Glycerone phosphate <=> D-Fructose 1,6-bisphosphate. D-Fructose 1,6-bisphosphate <=> Glycerone phosphate + D-Glyceraldehyde 3-phosphate (R01068, EC 4.1.2.13). Catalysed by fructose-bisphosphate aldolase, class I: RTCIAT899_PC02930.
- L-Serine => 5,10-Methylenetetrahydromethanopterin. L-Serine + 5,6,7,8-Tetrahydromethanopterin <=> 5,10-Methylenetetrahydromethanopterin + Glycine + H2O (R09099, EC 2.1.2.1). Catalysed by glycine hydroxymethyltransferase: glyA.
- 2-Phospho-D-glycerate <=> 3-Phospho-D-glycerate (R01518, EC 5.4.2.11). Catalysed by 2,3-bisphosphoglycerate-dependent phosphoglycerate mutase: RTCIAT899_CH01075, RTCIAT899_CH06105.
- Formate => CO2. Formate + NAD+ <=> H+ + CO2 + NADH (R00519, EC 1.17.1.9). Catalysed by formate dehydrogenase major subunit: RTCIAT899_CH16645; formate dehydrogenase iron-sulfur subunit: RTCIAT899_CH16650; formate dehydrogenase subunit delta: RTCIAT899_CH16635; formate dehydrogenase subunit gamma: RTCIAT899_CH16655.
- S-(Hydroxymethyl)glutathione => S-Formylglutathione. S-(Hydroxymethyl)glutathione + NAD+ <=> S-Formylglutathione + NADH + H+ (R06983, EC 1.1.1.284). Catalysed by S-(hydroxymethyl)glutathione dehydrogenase / alcohol dehydrogenase: RTCIAT899_CH09520, RTCIAT899_PC05295.
- S-Formylglutathione => Formate. S-Formylglutathione + H2O <=> Formate + Glutathione (R00527, EC 3.1.2.12). Catalysed by S-formylglutathione hydrolase: fghA (RTCIAT899_CH09530).
- Methylamine => N-Methyl-L-glutamate. Methylamine + L-Glutamate <=> Ammonia + N-Methyl-L-glutamate (R01586, EC 2.1.1.21). Catalysed by methylamine---glutamate N-methyltransferase subunit A: RTCIAT899_PC09310; methylamine---glutamate N-methyltransferase subunit B: RTCIAT899_PC09305; methylamine---glutamate N-methyltransferase subunit C: RTCIAT899_PC09300.
- N-Methyl-L-glutamate => Formaldehyde. N-Methyl-L-glutamate + Acceptor + H2O <=> L-Glutamate + Formaldehyde + Reduced acceptor (R00609, EC 1.5.99.5). Catalysed by methylglutamate dehydrogenase subunit A: RTCIAT899_CH13910, RTCIAT899_PC09325; methylglutamate dehydrogenase subunit B: RTCIAT899_CH13905, RTCIAT899_PC09330; methylglutamate dehydrogenase subunit C: RTCIAT899_CH13900, RTCIAT899_PC09335; methylglutamate dehydrogenase subunit D: RTCIAT899_CH13895, RTCIAT899_PC09340.
- Trimethylamine => Trimethylamine N-oxide. Trimethylamine + NADPH + H+ + Oxygen <=> Trimethylamine N-oxide + NADP+ + H2O (R05623, EC 1.14.13.148). Catalysed by trimethylamine monooxygenase: RTCIAT899_PC09260.

## Compounds on the reference map, across all species
CO2; Pyruvate; Acetyl-CoA; Acetate; Oxaloacetate; Glycine; Glyoxylate; Formate; L-Serine; Formaldehyde; Phosphoenolpyruvate; L-Tyrosine; D-Fructose 6-phosphate; Tetrahydrofolate; Glycerone phosphate; D-Glyceraldehyde 3-phosphate; Methanol; 5,10-Methylenetetrahydrofolate; (S)-Malate; Hydroxypyruvate; Glycerone; 3-Phospho-D-glycerate; D-Ribulose 5-phosphate; Methylamine; Acetyl phosphate; D-Xylulose 5-phosphate; CO; D-Glycerate; 2-Oxoadipate; D-Fructose 1,6-bisphosphate; Tyramine; Dimethylamine; Trimethylamine; Sulfoacetaldehyde; 2-Phospho-D-glycerate; Methanofuran; Coenzyme F420; Formylmethanofuran; O-Phospho-L-serine; S-Formylglutathione; N-Methyl-L-glutamate; Reduced coenzyme F420; Trimethylamine N-oxide; 5,6,7,8-Tetrahydromethanopterin; 5-Formyl-5,6,7,8-tetrahydromethanopterin; Methane; 3-Phosphonooxypyruvate; Coenzyme M; 2-(Methylthio)ethanesulfonate; 5,10-Methenyltetrahydromethanopterin; L-Malyl-CoA; 5,10-Methylenetetrahydromethanopterin; 5-Methyl-5,6,7,8-tetrahydromethanopterin; Coenzyme B; 5-Amino-6-(1-D-ribitylamino)uracil; Coenzyme M 7-mercaptoheptanoylthreonine-phosphate heterodisulfide; 3-Sulfopyruvate; D-arabino-Hex-3-ulose 6-phosphate; (2R)-O-Phospho-3-sulfolactate; (2R)-3-Sulfolactate; S-(Hydroxymethyl)glutathione; (R)-(Homo)2-citrate; 2-Oxopimelate; 2-Oxosuberate; 7-Oxoheptanoic acid; 7-Mercaptoheptanoic acid; 7-Mercaptoheptanoylthreonine; (-)-threo-Iso(homo)2-citrate; (R)-(Homo)3-citrate; (-)-threo-Iso(homo)3-citrate; 5-Methyl-H4SPT; Tetrahydrosarcinapterin; Coenzyme F420-3; Coenzyme F420-1; Coenzyme F420-0; 7,8-Didemethyl-8-hydroxy-5-deazariboflavin; (2S)-Lactyl-2-diphospho-5'-guanosine; (2S)-2-Phospholactate; cis-(Homo)2-aconitate; cis-(Homo)3-aconitate; gamma-Glutamyltyramine; (5-Formylfuran-3-yl)methyl phosphate; [5-(Aminomethyl)furan-3-yl]methyl phosphate; [5-(Aminomethyl)furan-3-yl]methyl diphosphate; (4-{4-[2-(gamma-L-Glutamylamino)ethyl]phenoxymethyl}furan-2-yl)methanamine; 5-Amino-5-(4-hydroxybenzyl)-6-(D-ribitylimino)-5,6-dihydrouracil; Dehydro coenzyme F420-0; Enolpyruvoyl-2-diphospho-5'-guanosine

## Modules complete in this genome
- Serine biosynthesis, glycerate-3P => serine (M00020)

## Related pathways
- Glycolysis / Gluconeogenesis; Pentose phosphate pathway; Glycine, serine and threonine metabolism; Lysine biosynthesis; Glyoxylate and dicarboxylate metabolism; Other carbon fixation pathways; Riboflavin metabolism; Folate biosynthesis; Nitrogen metabolism; Sulfur metabolism
